Glycerophospholipid metabolism in Mycobacterium fallax DSM 44179
Subsystem of EMBL GEMs Mycobacterium fallax DSM 44179, a genome-scale metabolic model of Mycobacterium fallax DSM 44179. It holds 69 reactions and 18 genes.
The model file names no subsystems; reactions are grouped by the subsystem or pathway that their identifiers have in BiGG, VMH, KEGG or MetaCyc, so a group may be only a fragment of its pathway.

reaction | equation | compartment | EC | gene rule | PMID
2-acyl-glycerophospho-ethanolamine acyltransferase (n-C12:0) | 2-Acyl-sn-glycero-3-phosphoethanolamine (n-C12:0) + ATP + Dodecanoate (n-C12:0) → AMP + Phosphatidylethanolamine (didodecanoyl, n-C12:0) + Diphosphate | cytosol | - | - | -
2-acyl-glycerophospho-ethanolamine acyltransferase (n-C14:0) | 2-Acyl-sn-glycero-3-phosphoethanolamine (n-C14:0) + ATP + Tetradecanoate (n-C14:0) → AMP + Phosphatidylethanolamine (ditetradecanoyl, n-C14:0) + Diphosphate | cytosol | - | - | -
2-acyl-glycerophospho-ethanolamine acyltransferase (n-C14:1) | 2-Acyl-sn-glycero-3-phosphoethanolamine (n-C14:1) + ATP + Tetradecenoate (n-C14:1) → AMP + Phosphatidylethanolamine (ditetradec-7-enoyl, n-C14:1) + Diphosphate | cytosol | - | - | -
2-acyl-glycerophospho-ethanolamine acyltransferase (n-C18:1) | 2-Acyl-sn-glycero-3-phosphoethanolamine (n-C18:1) + ATP + Octadecenoate (n-C18:1) → AMP + Phosphatidylethanolamine (dioctadec-11-enoyl, n-C18:1) + Diphosphate | cytosol | - | - | -
2-acyl-glycerophospho-glycerol acyltransferase (n-C12:0) | 2-Acyl-sn-glycero-3-phosphoglycerol (n-C12:0) + ATP + Dodecanoate (n-C12:0) → AMP + Phosphatidylglycerol (didodecanoyl, n-C12:0) + Diphosphate | cytosol | - | - | -
2-acyl-glycerophospho-glycerol acyltransferase (n-C14:0) | 2-Acyl-sn-glycero-3-phosphoglycerol (n-C14:0) + ATP + Tetradecanoate (n-C14:0) → AMP + Phosphatidylglycerol (ditetradecanoyl, n-C14:0) + Diphosphate | cytosol | - | - | -
2-acyl-glycerophospho-glycerol acyltransferase (n-C14:1) | 2-Acyl-sn-glycero-3-phosphoglycerol (n-C14:1) + ATP + Tetradecenoate (n-C14:1) → AMP + Phosphatidylglycerol (ditetradec-7-enoyl, n-C14:1) + Diphosphate | cytosol | - | - | -
2-acyl-glycerophospho-glycerol acyltransferase (n-C16:1) | 2-Acyl-sn-glycero-3-phosphoglycerol (n-C16:1) + ATP + Hexadecenoate (n-C16:1) → AMP + Phosphatidylglycerol (dihexadec-9-enoyl, n-C16:1) + Diphosphate | cytosol | - | - | -
2-acyl-glycerophospho-glycerol acyltransferase (n-C18:1) | 2-Acyl-sn-glycero-3-phosphoglycerol (n-C18:1) + ATP + Octadecenoate (n-C18:1) → AMP + Phosphatidylglycerol (dioctadec-11-enoyl, n-C18:1) + Diphosphate | cytosol | - | - | -
Aldose reductase (acetol) | Acetol + H+ + NADH → (R)-Propane-1,2-diol + NAD+ | cytosol | - | - | -
Diacylglycerol kinase (n-C12:0) | 1,2-Diacyl-sn-glycerol (didodecanoyl, n-C12:0) + ATP → ADP + H+ + 1,2-didodecanoyl-sn-glycerol 3-phosphate | cytosol | - | WP_085095167.1 | -
CDP-diacylglycerol synthetase (n-C12:0) | CTP + H+ + 1,2-didodecanoyl-sn-glycerol 3-phosphate → CDP-1,2-didodecanoylglycerol + Diphosphate | cytosol | 2.7.7.41 | WP_085094467.1 | -
CDP-Diacylglycerol pyrophostatase (n-C12:0) | CDP-1,2-didodecanoylglycerol + H2O → CMP + 2 H+ + 1,2-didodecanoyl-sn-glycerol 3-phosphate | cytosol | 3.6.1.26 | - | -
Diacylglycerol kinase (n-C14:0) | 1,2-Diacyl-sn-glycerol (ditetradecanoyl, n-C14:0) + ATP → ADP + H+ + 1,2-ditetradecanoyl-sn-glycerol 3-phosphate | cytosol | - | WP_085095167.1 | -
CDP-diacylglycerol synthetase (n-C14:0) | CTP + H+ + 1,2-ditetradecanoyl-sn-glycerol 3-phosphate → CDP-1,2-ditetradecanoylglycerol + Diphosphate | cytosol | 2.7.7.41 | WP_085094467.1 | -
CDP-Diacylglycerol pyrophostatase (n-C14:0) | CDP-1,2-ditetradecanoylglycerol + H2O → CMP + 2 H+ + 1,2-ditetradecanoyl-sn-glycerol 3-phosphate | cytosol | 3.6.1.26 | - | -
Diacylglycerol kinase (n-C14:1) | 1,2-Diacyl-sn-glycerol (ditetradec-7-enoyl, n-C14:1) + ATP → ADP + H+ + 1,2-ditetradec-7-enoyl-sn-glycerol 3-phosphate | cytosol | - | WP_085095167.1 | -
Diacylglycerol kinase (n-C16:0) | 1,2-Diacyl-sn-glycerol (dihexadecanoyl, n-C16:0) + ATP → ADP + H+ + 1,2-dihexadecanoyl-sn-glycerol 3-phosphate | cytosol | 2.7.1.107 | WP_085095167.1 | -
CDP-diacylglycerol synthetase (n-C16:0) | CTP + H+ + 1,2-dihexadecanoyl-sn-glycerol 3-phosphate → CDP-1,2-dihexadecanoylglycerol + Diphosphate | cytosol | 2.7.7.41 | WP_085093765.1 or WP_085094467.1 | -
CDPPT160 | CDP-1,2-dihexadecanoylglycerol + Myo-Inositol → CMP + H+ + Phosphatidyl 1D myo inositol | cytosol | - | WP_085094192.1 | -
Phosphatidylglycerol synthase (n-C16:0) | CDP-1,2-dihexadecanoylglycerol + Glycerol 3-phosphate → CMP + H+ + Phosphatidylglycerophosphate (dihexadecanoyl, n-C16:0) | cytosol | 2.7.8.5 | WP_085094368.1 or WP_085094759.1 | -
Phosphatidylglycerol phosphate phosphatase (n-C16:0) | H2O + Phosphatidylglycerophosphate (dihexadecanoyl, n-C16:0) → Phosphatidylglycerol (dihexadecanoyl, n-C16:0) + Phosphate | cytosol | 3.1.3.27 | - | -
Phosphatidylserine syntase (n-C16:0) | CDP-1,2-dihexadecanoylglycerol + L-Serine → CMP + H+ + Phosphatidylserine (dihexadecanoyl, n-C16:0) | cytosol | 2.7.8.8 | WP_085096077.1 | -
Phosphatidylserine decarboxylase (n-C16:0) | H+ + Phosphatidylserine (dihexadecanoyl, n-C16:0) → CO2 + Phosphatidylethanolamine (dihexadecanoyl, n-C16:0) | cytosol | 4.1.1.65 | WP_085096079.1 | -
Diacylglycerol kinase (n-C16:1) | 1,2-Diacyl-sn-glycerol (dihexadec-9-enoyl, n-C16:1) + ATP → ADP + H+ + 1,2-dihexadec-9-enoyl-sn-glycerol 3-phosphate | cytosol | - | WP_085095167.1 | -
CDP-diacylglycerol synthetase (n-C16:1) | CTP + H+ + 1,2-dihexadec-9-enoyl-sn-glycerol 3-phosphate → CDP-1,2-dihexadec-9-enoylglycerol + Diphosphate | cytosol | 2.7.7.41 | WP_085094467.1 | -
CDP-Diacylglycerol pyrophostatase (n-C16:1) | CDP-1,2-dihexadec-9-enoylglycerol + H2O → CMP + 2 H+ + 1,2-dihexadec-9-enoyl-sn-glycerol 3-phosphate | cytosol | 3.6.1.26 | - | -
Diacylglycerol kinase (n-C18:0) | 1,2-Diacyl-sn-glycerol (dioctadecanoyl, n-C18:0) + ATP → ADP + H+ + 1,2-dioctadecanoyl-sn-glycerol 3-phosphate | cytosol | - | WP_085095167.1 | -
CDP-diacylglycerol synthetase (n-C18:0) | CTP + H+ + 1,2-dioctadecanoyl-sn-glycerol 3-phosphate → CDP-1,2-dioctadecanoylglycerol + Diphosphate | cytosol | 2.7.7.41 | WP_085094467.1 | -
Phosphatidylserine syntase (n-C18:0) | CDP-1,2-dioctadecanoylglycerol + L-Serine → CMP + H+ + Phosphatidylserine (dioctadecanoyl, n-C18:0) | cytosol | 2.7.8.8 | WP_085096077.1 | -
Phosphatidylserine decarboxylase (n-C18:0) | H+ + Phosphatidylserine (dioctadecanoyl, n-C18:0) → CO2 + Phosphatidylethanolamine (dioctadecanoyl, n-C18:0) | cytosol | 4.1.1.65 | WP_085096079.1 | -
Diacylglycerol kinase (n-C18:1) | 1,2-Diacyl-sn-glycerol (dioctadec-11-enoyl, n-C18:1) + ATP → ADP + H+ + 1,2-dioctadec-11-enoyl-sn-glycerol 3-phosphate | cytosol | - | WP_085095167.1 | -
CDP-diacylglycerol synthetase (n-C18:1) | CTP + H+ + 1,2-dioctadec-11-enoyl-sn-glycerol 3-phosphate → CDP-1,2-dioctadec-11-enoylglycerol + Diphosphate | cytosol | 2.7.7.41 | WP_085094467.1 | -
CDP-Diacylglycerol pyrophostatase (n-C18:1) | CDP-1,2-dioctadec-11-enoylglycerol + H2O → CMP + 2 H+ + 1,2-dioctadec-11-enoyl-sn-glycerol 3-phosphate | cytosol | 3.6.1.26 | - | -
Lysophospholipase L2 (2-acylglycerophosphoethanolamine, n-C16:0) | 2-Acyl-sn-glycero-3-phosphoethanolamine (n-C16:0) + H2O → Sn-Glycero-3-phosphoethanolamine + H+ + Hexadecanoate (n-C16:0) | cytosol | 3.1.1.5 | WP_085098627.1 | -
Glycerophosphodiester phosphodiesterase (Glycerophosphoethanolamine) | Sn-Glycero-3-phosphoethanolamine + H2O → Ethanolamine + Glycerol 3-phosphate + H+ | cytosol | 3.1.4.46 | WP_085093129.1 | -
Glycerol-3-phosphate acyltransferase (C16:0) | Glycerol 3-phosphate + Palmitoyl-ACP (n-C16:0ACP) → 1-hexadecanoyl-sn-glycerol 3-phosphate + Acyl carrier protein | cytosol | 2.3.1.15 | WP_085100284.1 | -
1-hexadecanoyl-sn-glycerol 3-phosphate O-acyltransferase (n-C16:0) | 1-hexadecanoyl-sn-glycerol 3-phosphate + Palmitoyl-ACP (n-C16:0ACP) → Acyl carrier protein + 1,2-dihexadecanoyl-sn-glycerol 3-phosphate | cytosol | 2.3.1.51 | WP_085096164.1 or WP_085097037.1 or WP_085099223.1 or WP_085100766.1 | -
Glycerol-3-phosphate acyltransferase (C18:0) | Glycerol 3-phosphate + Octadecanoyl-ACP (n-C18:0ACP) → 1-octadecanoyl-sn-glycerol 3-phosphate + Acyl carrier protein | cytosol | 2.3.1.15 | - | -
1-octadecanoyl-sn-glycerol 3-phosphate O-acyltransferase (n-C18:0) | 1-octadecanoyl-sn-glycerol 3-phosphate + Octadecanoyl-ACP (n-C18:0ACP) → Acyl carrier protein + 1,2-dioctadecanoyl-sn-glycerol 3-phosphate | cytosol | 2.3.1.51 | WP_085096164.1 or WP_085097037.1 | -
Glycerol-3-phosphate dehydrogenase (NAD) | Glycerol 3-phosphate + NAD+ ⇌ Dihydroxyacetone phosphate + H+ + NADH | cytosol | 1.1.1.94 | WP_085093653.1 or WP_085095287.1 or WP_085096279.1 | -
Lysophospholipase L2 (2-acylglycerophosphoethanolamine, n-C18:0) | 2-Acyl-sn-glycero-3-phosphoethanolamine (n-C18:0) + H2O → Sn-Glycero-3-phosphoethanolamine + H+ + Octadecanoate (n-C18:0) | cytosol | 3.1.1.5 | WP_085098627.1 | -
2-acyl-glycerophospho-glycerol acyltransferase (n-C18:0) | 2-Acyl-sn-glycero-3-phosphoglycerol (n-C18:0) + ATP + Octadecanoate (n-C18:0) → AMP + Phosphatidylglycerol (dioctadecanoyl, n-C18:0) + Diphosphate | cytosol | - | - | -
Phosphatidate phosphatase (periplasmic, n-C12:0) | H2O + 1,2-didodecanoyl-sn-glycerol 3-phosphate → 1,2-Diacyl-sn-glycerol (didodecanoyl, n-C12:0) + Phosphate | periplasm | - | - | -
Phosphatidate phosphatase (periplasmic, n-C14:0) | H2O + 1,2-ditetradecanoyl-sn-glycerol 3-phosphate → 1,2-Diacyl-sn-glycerol (ditetradecanoyl, n-C14:0) + Phosphate | periplasm | - | - | -
Phosphatidate phosphatase (periplasmic, n-C14:1) | H2O + 1,2-ditetradec-7-enoyl-sn-glycerol 3-phosphate → 1,2-Diacyl-sn-glycerol (ditetradec-7-enoyl, n-C14:1) + Phosphate | periplasm | - | - | -
Phosphatidate phosphatase (periplasmic, n-C16:1) | H2O + 1,2-dihexadec-9-enoyl-sn-glycerol 3-phosphate → 1,2-Diacyl-sn-glycerol (dihexadec-9-enoyl, n-C16:1) + Phosphate | periplasm | - | - | -
Phosphatidate phosphatase (periplasmic, n-C18:0) | H2O + 1,2-dioctadecanoyl-sn-glycerol 3-phosphate → 1,2-Diacyl-sn-glycerol (dioctadecanoyl, n-C18:0) + Phosphate | periplasm | - | - | -
Phosphatidate phosphatase (periplasmic, n-C18:1) | H2O + 1,2-dioctadec-11-enoyl-sn-glycerol 3-phosphate → 1,2-Diacyl-sn-glycerol (dioctadec-11-enoyl, n-C18:1) + Phosphate | periplasm | - | - | -
Phospholipase A1 (phosphatidylethanolamine, n-C12:0) (periplasm) | H2O + Phosphatidylethanolamine (didodecanoyl, n-C12:0) → 2-Acyl-sn-glycero-3-phosphoethanolamine (n-C12:0) + Dodecanoate (n-C12:0) + H+ | periplasm | - | - | -
Phospholipase A1 (phosphatidylethanolamine, n-C14:0) (periplasm) | H2O + Phosphatidylethanolamine (ditetradecanoyl, n-C14:0) → 2-Acyl-sn-glycero-3-phosphoethanolamine (n-C14:0) + H+ + Tetradecanoate (n-C14:0) | periplasm | - | - | -
Phospholipase A1 (phosphatidylethanolamine, n-C14:1) (periplasm) | H2O + Phosphatidylethanolamine (ditetradec-7-enoyl, n-C14:1) → 2-Acyl-sn-glycero-3-phosphoethanolamine (n-C14:1) + H+ + Tetradecenoate (n-C14:1) | periplasm | - | - | -
Phospholipase A1 (phosphatidylethanolamine, n-C16:0) (periplasm) | H2O + Phosphatidylethanolamine (dihexadecanoyl, n-C16:0) → 2-Acyl-sn-glycero-3-phosphoethanolamine (n-C16:0) + H+ + Hexadecanoate (n-C16:0) | periplasm | 3.1.1.32 | - | -
Phospholipase A1 (phosphatidylethanolamine, n-C18:0) (periplasm) | H2O + Phosphatidylethanolamine (dioctadecanoyl, n-C18:0) → 2-Acyl-sn-glycero-3-phosphoethanolamine (n-C18:0) + H+ + Octadecanoate (n-C18:0) | periplasm | 3.1.1.32 | - | -
Phospholipase A1 (phosphatidylethanolamine, n-C18:1) (periplasm) | H2O + Phosphatidylethanolamine (dioctadec-11-enoyl, n-C18:1) → 2-Acyl-sn-glycero-3-phosphoethanolamine (n-C18:1) + H+ + Octadecenoate (n-C18:1) | periplasm | - | - | -
Phospholipase A1 (phosphatidylglycerol, n-C12:0) (periplasm) | H2O + Phosphatidylglycerol (didodecanoyl, n-C12:0) → 2-Acyl-sn-glycero-3-phosphoglycerol (n-C12:0) + Dodecanoate (n-C12:0) + H+ | periplasm | - | - | -
Phospholipase A1 (phosphatidylglycerol, n-C14:0) (periplasm) | H2O + Phosphatidylglycerol (ditetradecanoyl, n-C14:0) → 2-Acyl-sn-glycero-3-phosphoglycerol (n-C14:0) + H+ + Tetradecanoate (n-C14:0) | periplasm | - | - | -
Phospholipase A1 (phosphatidylglycerol, n-C14:1) (periplasm) | H2O + Phosphatidylglycerol (ditetradec-7-enoyl, n-C14:1) → 2-Acyl-sn-glycero-3-phosphoglycerol (n-C14:1) + H+ + Tetradecenoate (n-C14:1) | periplasm | - | - | -
Phospholipase A1 (phosphatidylglycerol, n-C16:1) (periplasm) | H2O + Phosphatidylglycerol (dihexadec-9-enoyl, n-C16:1) → 2-Acyl-sn-glycero-3-phosphoglycerol (n-C16:1) + H+ + Hexadecenoate (n-C16:1) | periplasm | - | - | -
Phospholipase A1 (phosphatidylglycerol, n-C18:0) (periplasm) | H2O + Phosphatidylglycerol (dioctadecanoyl, n-C18:0) → 2-Acyl-sn-glycero-3-phosphoglycerol (n-C18:0) + H+ + Octadecanoate (n-C18:0) | periplasm | - | - | -
Phospholipase A1 (phosphatidylglycerol, n-C18:1) (periplasm) | H2O + Phosphatidylglycerol (dioctadec-11-enoyl, n-C18:1) → 2-Acyl-sn-glycero-3-phosphoglycerol (n-C18:1) + H+ + Octadecenoate (n-C18:1) | periplasm | - | - | -
Sulfite reductase | 5 H+ + 3 NADH + Sulfite → 3 H2O + Hydrogen sulfide + 3 NAD+ | cytosol | - | - | -
CDP-Diacylglycerol pyrophostatase (C16:0, C19:0) | H2O + Cdp diacylglycerol (C16:0, C19:0) → CMP + 2 H+ + 1,2-sn-glycerol 3-phosphate | cytosol | - | - | -
CDP-diacylglycerol synthetase (C16:0, C19:0) | CTP + H+ + 1,2-sn-glycerol 3-phosphate → Diphosphate + Cdp diacylglycerol (C16:0, C19:0) | cytosol | - | WP_085093765.1 | -
CDAPPA190 | H2O + Cdp diacylglycerol (C19:0, C19:0) → CMP + 2 H+ + 1,2-sn-glycerol 3-phosphate | cytosol | - | - | -
DASYN190190 | CTP + H+ + 1,2-sn-glycerol 3-phosphate → Diphosphate + Cdp diacylglycerol (C19:0, C19:0) | cytosol | - | WP_085093765.1 | -
Cardiolipin hydrolase (periplasm, n-C16:0) | Cardiolipin (tetrahexadecanoyl, n-C16:0) + H2O → H+ + 1,2-dihexadecanoyl-sn-glycerol 3-phosphate + Phosphatidylglycerol (dihexadecanoyl, n-C16:0) | periplasm | - | - | -
Phosphatidate phosphatase (periplasmic, n-C16:0) | H2O + 1,2-dihexadecanoyl-sn-glycerol 3-phosphate → 1,2-Diacyl-sn-glycerol (dihexadecanoyl, n-C16:0) + Phosphate | periplasm | 3.1.3.4 | - | -
Cardiolipin synthase (periplasmic, n-C16:0) | 2 Phosphatidylglycerol (dihexadecanoyl, n-C16:0) ⇌ Cardiolipin (tetrahexadecanoyl, n-C16:0) + Glycerol | periplasm | - | - | -